Organism: Hymenobacter lapidarius. Proteins placed by automatic annotation (unreviewed entries).

Sub-pathway: CoA from (R)-pantothenate
Step 1 of 5: pantothenate kinase (EC 2.7.1.33). Genes: coaX (BEN47_09585, A0A1G1TB59)
  (R)-pantothenate + ATP = (R)-4'-phosphopantothenate + ADP + H(+) [RHEA:16373]
Step 4 of 5: pantetheine-phosphate adenylyltransferase (EC 2.7.7.3). Genes: coaD (BEN47_07755, A0A1G1TEI2)
  (R)-4'-phosphopantetheine + ATP + H(+) = 3'-dephospho-CoA + diphosphate [RHEA:19801]
Step 5 of 5: dephospho-CoA kinase (EC 2.7.1.24). Genes: coaE (BEN47_10180, A0A1G1TAI3)
  3'-dephospho-CoA + ATP = ADP + CoA + H(+) [RHEA:18245]

Pathway: coenzyme A biosynthesis (cofactor biosynthesis) in Hymenobacter lapidarius.
